Organism: Streptomyces silvensis. Proteins placed by automatic annotation (unreviewed entries).

Sub-pathway: phosphatidylethanolamine from CDP-diacylglycerol
Step 2 of 2: phosphatidylserine decarboxylase (EC 4.1.1.65). Genes: psd (AT728_31770, A0A0W7WV55)
  a 1,2-diacyl-sn-glycero-3-phospho-L-serine + H(+) = a 1,2-diacyl-sn-glycero-3-phosphoethanolamine + CO2 [RHEA:20828]

Not placed at a step:
Other members. Genes: AT728_29275 (A0A0W7WW71)

Pathway: phosphatidylethanolamine biosynthesis (phospholipid metabolism) in Streptomyces silvensis.
